Lipoprotein biosynthesis (N-acyl transfer) in Azospirillum lipoferum 4B

Class: Protein modification. Proteins placed by automatic annotation (unreviewed entries).

Member: apolipoprotein N-acyltransferase (EC 2.3.1.269). Genes: cutE (AZOLI_3083, G7Z761)
  N-terminal S-1,2-diacyl-sn-glyceryl-L-cysteinyl-[lipoprotein] + a glycerophospholipid = N-acyl-S-1,2-diacyl-sn-glyceryl-L-cysteinyl-[lipoprotein] + a 2-acyl-sn-glycero-3-phospholipid + H(+) [RHEA:48228]
